Target: Polr1g
Organism: Mus musculus (translated from human by orthology)
Evidence: text mining, prediction, high-throughput screens or automatic expansion of pathway diagrams; not curated as such by hand
Identifier: Q76KJ5
Protein name: DNA-directed RNA polymerase I subunit RPA34

Text-mined or predicted regulation:
- Transcription factors without a cited paper, each regulates transcription of Polr1g: Egr1, Foxa1, Stat1, Tfap2c [PAZAR, DoRothEA confidence D]; Ep300 [ENCODE-proximal]; Klf5, Srebf1 [ReMap, DoRothEA confidence D]; Six5 [ENCODE-proximal, ReMap, DoRothEA confidence D]